Bostr.10064s0009 targets
Boechera stricta, PlantRegMap

Method: promoter motif matches that lie in conserved elements or pass the FunTFBS conservation filter

Targets with a functional binding site (FunTFBS) (27):
Bostr.0556s0491 Bostr.0568s0112 Bostr.10273s0360 Bostr.13158s0156 Bostr.13722s0002 Bostr.16335s0028 Bostr.18473s0120 Bostr.19424s0633 Bostr.19424s0634 Bostr.20129s0097 Bostr.2021s0032 Bostr.22252s0262 Bostr.25219s0565 Bostr.25993s0087 Bostr.25993s0528 Bostr.26527s0171 Bostr.26675s0279 Bostr.26833s0102 Bostr.26833s0389 Bostr.3359s0088 Bostr.5022s0064 Bostr.5763s0069 Bostr.5763s0080 Bostr.6251s0022 Bostr.7128s0417
Bostr.8169s0051 Bostr.9345s0047

Targets with a motif in a conserved element (39):
Bostr.0556s0343 Bostr.0556s0455 Bostr.0568s0307 Bostr.0597s0030 Bostr.10040s0200 Bostr.10273s0252 Bostr.10273s0379 Bostr.10689s0041 Bostr.11568s0035 Bostr.11568s0042 Bostr.13083s0065 Bostr.13129s0304 Bostr.13671s0396 Bostr.18351s0284 Bostr.18351s0285 Bostr.18351s0404 Bostr.19424s0191 Bostr.19424s0569 Bostr.19424s0694 Bostr.20505s0079 Bostr.23794s0087 Bostr.23794s0763 Bostr.25219s0094 Bostr.25219s0095 Bostr.25219s0310
Bostr.25219s0311 Bostr.25219s0512 Bostr.2570s0090 Bostr.26527s0467 Bostr.26833s0486 Bostr.27991s0088 Bostr.29505s0020 Bostr.2983s0102 Bostr.3148s0250 Bostr.6864s0236 Bostr.7200s0043 Bostr.7867s0473 Bostr.7867s0977 Bostr.7867s1250
